Glycolysis in Rhipidura dahli

Class: Carbohydrate degradation. Proteins placed by automatic annotation (unreviewed entries).

Sub-pathway: D-glyceraldehyde 3-phosphate and glycerone phosphate from D-glucose
Step 1 of 4: hexokinase (EC 2.7.1.1); glucokinase (EC 2.7.1.2). Genes: Hk2_0 (RHIDAH_R09620, A0A7K9W0P5), Hk1 (RHIDAH_R03018, A0A7K9WRV2)
  D-glucose + ATP = D-glucose 6-phosphate + ADP + H(+) [RHEA:17825]
  a D-hexose + ATP = a D-hexose 6-phosphate + ADP + H(+) [RHEA:22740]
  D-fructose + ATP = D-fructose 6-phosphate + ADP + H(+) [RHEA:16125]
Step 1 of 4: hexokinase (EC 2.7.1.1); glucokinase (EC 2.7.1.2); mannokinase (EC 2.7.1.7). Genes: Hk2_1 (RHIDAH_R07661, A0A7K9W401), Gck (RHIDAH_R05143, A0A7K9WQG5)
  D-glucose + ATP = D-glucose 6-phosphate + ADP + H(+) [RHEA:17825]
  a D-hexose + ATP = a D-hexose 6-phosphate + ADP + H(+) [RHEA:22740]
  D-fructose + ATP = D-fructose 6-phosphate + ADP + H(+) [RHEA:16125]
  D-mannose + ATP = D-mannose 6-phosphate + ADP + H(+) [RHEA:11028]
Step 2 of 4: glucose-6-phosphate isomerase (EC 5.3.1.9). Genes: Gpi (RHIDAH_R10110, A0A7K9WBR5)
  alpha-D-glucose 6-phosphate = beta-D-fructose 6-phosphate [RHEA:11816]
Step 3 of 4: 6-phosphofructokinase (EC 2.7.1.11). Genes: Pfkp (RHIDAH_R05431, A0A7K9VX58), Pfkl_1 (RHIDAH_R09925, A0A7K9W4W3), Pfkl_0 (RHIDAH_R09923, A0A7K9W5Y1), Pfkm_0 (RHIDAH_R07303, A0A7K9W9D6), Pfkm_1 (RHIDAH_R07304, A0A7K9W9J5)
  beta-D-fructose 6-phosphate + ATP = beta-D-fructose 1,6-bisphosphate + ADP + H(+) [RHEA:16109]
Step 4 of 4: fructose-bisphosphate aldolase (EC 4.1.2.13). Genes: Aldoc (RHIDAH_R05158, A0A7K9WHF6), Aldob (RHIDAH_R01228, A0A7K9WLE9)
  beta-D-fructose 1,6-bisphosphate = D-glyceraldehyde 3-phosphate + dihydroxyacetone phosphate [RHEA:14729]

Sub-pathway: D-glyceraldehyde 3-phosphate from glycerone phosphate
Step 1 of 1: triose-phosphate isomerase (EC 5.3.1.1); methylglyoxal synthase (EC 4.2.3.3). Genes: Tpi1 (RHIDAH_R00152, A0A7K9WU82)
  D-glyceraldehyde 3-phosphate = dihydroxyacetone phosphate [RHEA:18585]
  dihydroxyacetone phosphate = methylglyoxal + phosphate [RHEA:17937]

Sub-pathway: pyruvate from D-glyceraldehyde 3-phosphate
Step 1 of 5: glyceraldehyde-3-phosphate dehydrogenase (phosphorylating) (EC 1.2.1.12); glyceraldehyde-3-phosphate dehydrogenase (NAD(P)(+)) (phosphorylating) (EC 1.2.1.59). Genes: Gapdh (RHIDAH_R02200, A0A7K9WE68)
  D-glyceraldehyde 3-phosphate + phosphate + NAD(+) = (2R)-3-phospho-glyceroyl phosphate + NADH + H(+) [RHEA:10300]
  S-nitroso-L-cysteinyl-[GAPDH] + L-cysteinyl-[protein] = L-cysteinyl-[GAPDH] + S-nitroso-L-cysteinyl-[protein] [RHEA:66684]
Step 2 of 5: phosphoglycerate kinase (EC 2.7.2.3). Genes: Pgk (RHIDAH_R00655, A0A7K9W6H6)
  (2R)-3-phosphoglycerate + ATP = (2R)-3-phospho-glyceroyl phosphate + ADP [RHEA:14801]
Step 4 of 5: phosphopyruvate hydratase (EC 4.2.1.11). Genes: Eno4 (RHIDAH_R01859, A0A7K9VT76), Eno1 (RHIDAH_R00631, A0A7K9WKR6)
  (2R)-2-phosphoglycerate = phosphoenolpyruvate + H2O [RHEA:10164]
Step 5 of 5: pyruvate kinase (EC 2.7.1.40). Genes: Pkm (RHIDAH_R01688, A0A7K9W4L9)
  pyruvate + ATP = phosphoenolpyruvate + ADP + H(+) [RHEA:18157]

Not placed at a step:
Other members. Genes: Eno2 (RHIDAH_R00153, A0A7K9WSZ7)
